A KEGG organism pathway
Organism: Battus philenor (pipe-vine swallowtail) (Eukaryotes > Animals > Insects > Lepidoptera)
Derived from the reference map by orthology, which does not show that the pathway is active here.

Reaction sequence 1:
(1) Pyruvate + Thiamin diphosphate => 2-(alpha-Hydroxyethyl)thiamine diphosphate. Pyruvate + Thiamin diphosphate <=> 2-(alpha-Hydroxyethyl)thiamine diphosphate + CO2 (R00014, EC 1.2.4.1). Catalysed by pyruvate dehydrogenase E1 component subunit alpha: 137923606, 137923853; pyruvate dehydrogenase E1 component subunit beta: Pdhb (137923990).
(2) 2-(alpha-Hydroxyethyl)thiamine diphosphate + Enzyme N6-(lipoyl)lysine <=> [Dihydrolipoyllysine-residue acetyltransferase] S-acetyldihydrolipoyllysine + Thiamin diphosphate (R03270, EC 1.2.4.1). Catalysed by pyruvate dehydrogenase E1 component subunit alpha: 137923606, 137923853; pyruvate dehydrogenase E1 component subunit beta: Pdhb.
(3) [Dihydrolipoyllysine-residue acetyltransferase] S-acetyldihydrolipoyllysine => Acetyl-CoA + Enzyme N6-(dihydrolipoyl)lysine. Acetyl-CoA + Enzyme N6-(dihydrolipoyl)lysine <=> CoA + [Dihydrolipoyllysine-residue acetyltransferase] S-acetyldihydrolipoyllysine (R02569, EC 2.3.1.12). Catalysed by pyruvate dehydrogenase E2 component (dihydrolipoyllysine-residue acetyltransferase): muc (137918627).
* Alternative to steps 1-3: Pyruvate => Acetyl-CoA. Pyruvate + CoA + NAD+ <=> Acetyl-CoA + CO2 + NADH + H+ (R00209, EC 1.2.1.104). Catalysed by pyruvate dehydrogenase E1 component subunit alpha: 137923606, 137923853; pyruvate dehydrogenase E1 component subunit beta: Pdhb; dihydrolipoyl dehydrogenase: DLDH (137931230); pyruvate dehydrogenase E2 component (dihydrolipoyllysine-residue acetyltransferase): muc.
(4) Enzyme N6-(dihydrolipoyl)lysine <=> Enzyme N6-(lipoyl)lysine. Enzyme N6-(dihydrolipoyl)lysine + NAD+ <=> Enzyme N6-(lipoyl)lysine + NADH + H+ (R07618, EC 1.8.1.4). Catalysed by dihydrolipoyl dehydrogenase: DLDH.

Reaction sequence 2:
(1) Glycine + Lipoylprotein <=> [Protein]-S8-aminomethyldihydrolipoyllysine + CO2 (R03425, EC 1.4.4.2). Catalysed by glycine cleavage system P protein (glycine dehydrogenase): 137930785.
(2) [Protein]-S8-aminomethyldihydrolipoyllysine + Tetrahydrofolate <=> Dihydrolipoylprotein + 5,10-Methylenetetrahydrofolate + Ammonia (R04125, EC 2.1.2.10). Catalysed by glycine cleavage system T protein (aminomethyltransferase): 137920238.
(3) Dihydrolipoylprotein <=> Lipoylprotein. Dihydrolipoylprotein + NAD+ <=> Lipoylprotein + NADH + H+ (R03815, EC 1.8.1.4). Catalysed by dihydrolipoyl dehydrogenase: DLDH.
(4) From the substrate of step 2: Glycine + Tetrahydrofolate => Ammonia + 5,10-Methylenetetrahydrofolate. Glycine + Tetrahydrofolate + NAD+ <=> 5,10-Methylenetetrahydrofolate + Ammonia + CO2 + NADH + H+ (R01221, EC 1.4.1.27). Catalysed by glycine cleavage system P protein (glycine dehydrogenase): 137930785; dihydrolipoyl dehydrogenase: DLDH; glycine cleavage system T protein (aminomethyltransferase): 137920238; glycine cleavage system H protein: 137919388, 137933654.

Reaction sequence 3:
(1) Octanoyl-[acp] => [Glycine cleavage system H]-N6-octanoyl-L-lysine. Octanoyl-[acp] + Glycine cleavage system H <=> [Glycine cleavage system H]-N6-octanoyl-L-lysine + Acyl-carrier protein (R12428, EC 2.3.1.181). Catalysed by lipoyl(octanoyl) transferase 2: Lipt2 (137929727).
(2) [Glycine cleavage system H]-N6-octanoyl-L-lysine => Dihydrolipoylprotein. [Glycine cleavage system H]-N6-octanoyl-L-lysine + [Fe-S] cluster scaffold protein carrying a [4Fe-4S]2+ cluster + 2 S-Adenosyl-L-methionine + 2 Reduced [2Fe-2S] ferredoxin + 8 H+ <=> Dihydrolipoylprotein + [Fe-S] cluster scaffold protein + 2 Hydrogen sulfide + 4 Fe2+ + 2 L-Methionine + 2 5'-Deoxyadenosine + 2 Oxidized [2Fe-2S] ferredoxin (R12424, EC 2.8.1.8). Catalysed by lipoyl synthase: Las (137928656).
(3) Dihydrolipoylprotein => Enzyme N6-(dihydrolipoyl)lysine. Dihydrolipoylprotein + Lipoyl-carrier protein E2 <=> Glycine cleavage system H + Enzyme N6-(dihydrolipoyl)lysine (R12432, EC 2.3.1.204). Catalysed by lipoyltransferase 1: Lipt1 (137926482).

Reaction sequence 4:
(1) Octanoyl-[acp] => [Lipoyl-carrier protein E2]-N6-octanoyl-L-lysine. Octanoyl-[acp] + Lipoyl-carrier protein E2 <=> [Lipoyl-carrier protein E2]-N6-octanoyl-L-lysine + Acyl-carrier protein (R12427, EC 2.3.1.181). Catalysed by lipoyltransferase 1: Lipt1.
(2) [Lipoyl-carrier protein E2]-N6-octanoyl-L-lysine => Enzyme N6-(dihydrolipoyl)lysine. [Lipoyl-carrier protein E2]-N6-octanoyl-L-lysine + [Fe-S] cluster scaffold protein carrying a [4Fe-4S]2+ cluster + 2 S-Adenosyl-L-methionine + 2 Reduced [2Fe-2S] ferredoxin + 8 H+ <=> Enzyme N6-(dihydrolipoyl)lysine + [Fe-S] cluster scaffold protein + 2 Hydrogen sulfide + 4 Fe2+ + 2 L-Methionine + 2 5'-Deoxyadenosine + 2 Oxidized [2Fe-2S] ferredoxin (R12423, EC 2.8.1.8). Catalysed by lipoyl synthase: Las.
(3) From the substrate of step 1: Octanoyl-[acp] => [Glycine cleavage system H]-N6-octanoyl-L-lysine. Reaction R12428 (Lipt2), as in step 1 of reaction sequence 3.
(4) [Glycine cleavage system H]-N6-octanoyl-L-lysine => Dihydrolipoylprotein. Reaction R12424 (Las), as in step 2 of reaction sequence 3.

Further reactions:
* Links Enzyme N6-(dihydrolipoyl)lysine + 2-Methylpropanoyl-CoA and [Dihydrolipoyllysine-residue (2-methylpropanoyl)transferase] S-(2-methylpropanoyl)dihydrolipoyllysine. 2-Methylpropanoyl-CoA + Enzyme N6-(dihydrolipoyl)lysine <=> CoA + [Dihydrolipoyllysine-residue (2-methylpropanoyl)transferase] S-(2-methylpropanoyl)dihydrolipoyllysine (R02662, EC 2.3.1.168). Catalysed by 2-oxoisovalerate dehydrogenase E2 component (dihydrolipoyl transacylase): Dbct (137930974).
* Links Enzyme N6-(dihydrolipoyl)lysine + (S)-2-Methylbutanoyl-CoA and [Dihydrolipoyllysine-residue (2-methylpropanoyl)transferase] S-(2-methylbutanoyl)dihydrolipoyllysine. (S)-2-Methylbutanoyl-CoA + Enzyme N6-(dihydrolipoyl)lysine <=> CoA + [Dihydrolipoyllysine-residue (2-methylpropanoyl)transferase] S-(2-methylbutanoyl)dihydrolipoyllysine (R03174, EC 2.3.1.168). Catalysed by 2-oxoisovalerate dehydrogenase E2 component (dihydrolipoyl transacylase): Dbct.
* Links Enzyme N6-(dihydrolipoyl)lysine + 3-Methylbutanoyl-CoA and [Dihydrolipoyllysine-residue (2-methylpropanoyl)transferase] S-(3-methylbutanoyl)dihydrolipoyllysine. 3-Methylbutanoyl-CoA + Enzyme N6-(dihydrolipoyl)lysine <=> CoA + [Dihydrolipoyllysine-residue (2-methylpropanoyl)transferase] S-(3-methylbutanoyl)dihydrolipoyllysine (R04097, EC 2.3.1.168). Catalysed by 2-oxoisovalerate dehydrogenase E2 component (dihydrolipoyl transacylase): Dbct.
* 2-Oxoglutarate + Thiamin diphosphate => 3-Carboxy-1-hydroxypropyl-ThPP. 2-Oxoglutarate + Thiamin diphosphate <=> 3-Carboxy-1-hydroxypropyl-ThPP + CO2 (R00621, EC 1.2.4.2). Catalysed by 2-oxoglutarate dehydrogenase E1 component: 137930388, Nc73EF (137931043).
* 3-Carboxy-1-hydroxypropyl-ThPP + Enzyme N6-(lipoyl)lysine <=> [Dihydrolipoyllysine-residue succinyltransferase] S-succinyldihydrolipoyllysine + Thiamin diphosphate (R03316, EC 1.2.4.2). Catalysed by 2-oxoglutarate dehydrogenase E1 component: 137930388, Nc73EF.
* Links Thiamin diphosphate + 3-Methyl-2-oxobutanoic acid and 2-Methyl-1-hydroxypropyl-ThPP. 3-Methyl-2-oxobutanoic acid + Thiamin diphosphate <=> 2-Methyl-1-hydroxypropyl-ThPP + CO2 (R07599, EC 1.2.4.4). Catalysed by 2-oxoisovalerate dehydrogenase E1 component subunit alpha: BckdhA (137933830); 2-oxoisovalerate dehydrogenase E1 component subunit beta: BckdhB (137931556).
* Links 2-Methyl-1-hydroxypropyl-ThPP + Enzyme N6-(lipoyl)lysine and Thiamin diphosphate + [Dihydrolipoyllysine-residue (2-methylpropanoyl)transferase] S-(2-methylpropanoyl)dihydrolipoyllysine. 2-Methyl-1-hydroxypropyl-ThPP + Enzyme N6-(lipoyl)lysine <=> [Dihydrolipoyllysine-residue (2-methylpropanoyl)transferase] S-(2-methylpropanoyl)dihydrolipoyllysine + Thiamin diphosphate (R07600, EC 1.2.4.4). Catalysed by 2-oxoisovalerate dehydrogenase E1 component subunit alpha: BckdhA; 2-oxoisovalerate dehydrogenase E1 component subunit beta: BckdhB.
* Links Thiamin diphosphate + 4-Methyl-2-oxopentanoate and 3-Methyl-1-hydroxybutyl-ThPP. 4-Methyl-2-oxopentanoate + Thiamin diphosphate <=> 3-Methyl-1-hydroxybutyl-ThPP + CO2 (R07601, EC 1.2.4.4). Catalysed by 2-oxoisovalerate dehydrogenase E1 component subunit alpha: BckdhA; 2-oxoisovalerate dehydrogenase E1 component subunit beta: BckdhB.
* Links 3-Methyl-1-hydroxybutyl-ThPP + Enzyme N6-(lipoyl)lysine and Thiamin diphosphate + [Dihydrolipoyllysine-residue (2-methylpropanoyl)transferase] S-(3-methylbutanoyl)dihydrolipoyllysine. 3-Methyl-1-hydroxybutyl-ThPP + Enzyme N6-(lipoyl)lysine <=> [Dihydrolipoyllysine-residue (2-methylpropanoyl)transferase] S-(3-methylbutanoyl)dihydrolipoyllysine + Thiamin diphosphate (R07602, EC 1.2.4.4). Catalysed by 2-oxoisovalerate dehydrogenase E1 component subunit alpha: BckdhA; 2-oxoisovalerate dehydrogenase E1 component subunit beta: BckdhB.
* Links Thiamin diphosphate + (S)-3-Methyl-2-oxopentanoic acid and 2-Methyl-1-hydroxybutyl-ThPP. (S)-3-Methyl-2-oxopentanoic acid + Thiamin diphosphate <=> 2-Methyl-1-hydroxybutyl-ThPP + CO2 (R07603, EC 1.2.4.4). Catalysed by 2-oxoisovalerate dehydrogenase E1 component subunit alpha: BckdhA; 2-oxoisovalerate dehydrogenase E1 component subunit beta: BckdhB.
* Links 2-Methyl-1-hydroxybutyl-ThPP + Enzyme N6-(lipoyl)lysine and Thiamin diphosphate + [Dihydrolipoyllysine-residue (2-methylpropanoyl)transferase] S-(2-methylbutanoyl)dihydrolipoyllysine. 2-Methyl-1-hydroxybutyl-ThPP + Enzyme N6-(lipoyl)lysine <=> [Dihydrolipoyllysine-residue (2-methylpropanoyl)transferase] S-(2-methylbutanoyl)dihydrolipoyllysine + Thiamin diphosphate (R07604, EC 1.2.4.4). Catalysed by 2-oxoisovalerate dehydrogenase E1 component subunit alpha: BckdhA; 2-oxoisovalerate dehydrogenase E1 component subunit beta: BckdhB.
* Thiamin diphosphate + 2-Oxoadipate => 4-Carboxy-1-hydroxybutyryl-ThPP. 2-Oxoadipate + Thiamin diphosphate <=> 4-Carboxy-1-hydroxybutyryl-ThPP + CO2 (R13166, EC 1.2.4.-). Catalysed by 2-oxoadipate dehydrogenase E1 component: 137923362.
* 4-Carboxy-1-hydroxybutyryl-ThPP + Enzyme N6-(lipoyl)lysine <=> [Dihydrolipoyllysine-residue succinyltransferase] S-glutaryldihydrolipoyllysine + Thiamin diphosphate (R13167, EC 1.2.4.-). Catalysed by 2-oxoadipate dehydrogenase E1 component: 137923362.
* [Dihydrolipoyllysine-residue succinyltransferase] S-glutaryldihydrolipoyllysine => Enzyme N6-(dihydrolipoyl)lysine + Glutaryl-CoA. Glutaryl-CoA + Enzyme N6-(dihydrolipoyl)lysine <=> CoA + [Dihydrolipoyllysine-residue succinyltransferase] S-glutaryldihydrolipoyllysine (R02571, EC 2.3.1.61). Catalysed by 2-oxoglutarate dehydrogenase E2 component (dihydrolipoamide succinyltransferase): 137920058, 137926178.
* [Dihydrolipoyllysine-residue succinyltransferase] S-succinyldihydrolipoyllysine => Succinyl-CoA + Enzyme N6-(dihydrolipoyl)lysine. Succinyl-CoA + Enzyme N6-(dihydrolipoyl)lysine <=> CoA + [Dihydrolipoyllysine-residue succinyltransferase] S-succinyldihydrolipoyllysine (R02570, EC 2.3.1.61). Catalysed by 2-oxoglutarate dehydrogenase E2 component (dihydrolipoamide succinyltransferase): 137920058, 137926178.
* Lipoyl-AMP => Enzyme N6-(lipoyl)lysine. Lipoyl-AMP + Lipoyl-carrier protein E2 <=> Enzyme N6-(lipoyl)lysine + AMP (R12450). Catalysed by lipoyltransferase 1: Lipt1.

Name of this pathway: Lipoic acid metabolism - Battus philenor (pipe-vine swallowtail)
KEGG pathway bphi00785
Class: Metabolism > Metabolism of cofactors and vitamins

Modules complete in this genome:
* Glycine cleavage system (M00621)
* Pyruvate oxidation, pyruvate => acetyl-CoA (M00307)
* Lipoic acid biosynthesis, eukaryotes, octanoyl-ACP => dihydrolipoyl-H (M00882)
* Lipoic acid biosynthesis, animals and bacteria, octanoyl-ACP => dihydrolipoyl-H => dihydrolipoyl-E2 (M00883)
